# RNA processing > mRNA silencing > miRNA pathway > miRNA biogenesis > regulatory protein (RCF3) of HYL1-phosphorylation

Organism: Spirodela polyrhiza
Source: MapMan bin assignment (MapMan store resource 545)

Genes assigned to this bin (1):
- spipo26g0025400

Identifier: 16.5.2.1.4
Parent bin: RNA processing > mRNA silencing > miRNA pathway > miRNA biogenesis
